DUMP biosynthesis in Zoogloea oleivorans

Class: Pyrimidine metabolism. Proteins placed by automatic annotation (unreviewed entries).

Sub-pathway: dUMP from dCTP (dUTP route)
Step 1 of 2: dCTP deaminase (EC 3.5.4.13). Genes: dcd (ETQ85_00115, A0A6C2D681)
  dCTP + H2O + H(+) = dUTP + NH4(+) [RHEA:22680]
Step 2 of 2: dUTP diphosphatase (EC 3.6.1.23). Genes: dut (ETQ85_04430, A0A6C2D4R4)
  dUTP + H2O = dUMP + diphosphate + H(+) [RHEA:10248]
